Organism: Ceratophyllum demersum
Source: MapMan bin assignment (PLAZA 5.0)

Genes assigned to this bin (4):
CDE02G3360 CDE02G2612 CDE09G1190 CDE09G0756

MapMan bin: Protein modification > cysteine disulfide formation > endoplasmic reticulum > protein disulfide isomerase (PDI-A)
Identifier: 18.12.1.5
Parent bin: Protein modification > cysteine disulfide formation > endoplasmic reticulum
